Organism: Solanum lycopersicum
Source: MapMan bin assignment (MapMan store resource 539)

Genes assigned to this bin (1):
- LOC101250078 (uncharacterized LOC101250078)

MapMan bin: Protein homeostasis > ubiquitin-proteasome system > N-degron pathways > Pro/N-degron pathway > GID ubiquitination complex > component GID5
Identifier: 19.2.1.3.1.5
Parent bin: Protein homeostasis > ubiquitin-proteasome system > N-degron pathways > Pro/N-degron pathway > GID ubiquitination complex
